Organism: Beta vulgaris subsp. vulgaris
Source: MapMan bin assignment (MapMan store resource 534)

Genes assigned to this bin (2):
- bv7_171210_khso
- bv7_165840_echw

MapMan bin: Phytohormone action > brassinosteroid > perception and signal transduction > protein phosphatase (BSU/BSL)
Identifier: 11.3.2.2
Parent bin: Phytohormone action > brassinosteroid > perception and signal transduction
